Reactions with no subsystem in Legionella waltersii ATCC 51914
Subsystem of EMBL GEMs Legionella waltersii ATCC 51914, a genome-scale metabolic model of Legionella waltersii ATCC 51914. It holds 18 reactions and 9 genes.

1. Arsenate reductase (thioredoxin) (ASR2), EC 1.20.4.4
   Arsenate + Reduced thioredoxin -> Arsenite + H2O + Oxidized thioredoxin  (cytosol)

2. 3 hydroxyacyl CoA dehydratase  3 hydroxydodecanoyl CoA (ECOAH5_2)
   (S)-3-Hydroxydodecanoyl-CoA <-> H2O + Trans Dodec 2 enoyl CoA  (cytosol)

3. Glutaredoxin reductase (GRXR), EC 1.8.4.2
   Glutaredoxin (oxidized) + 2 Reduced glutathione -> Glutaredoxin (reduced) + Oxidized glutathione  (cytosol)
   Genes: WP_058479930.1 or WP_058480809.1

4. SCYSSL (SCYSSL_1)
   2 Reduced glutathione + S-Sulfo-L-cysteine <-> L-Cysteine + Oxidized glutathione + H+ + Sulfite  (cytosol)

5. Biomass reaction (Growth)
   0.000215957 10-Formyltetrahydrofolate + 0.497466 L-Alanine + 0.000215957 S-Adenosyl-L-methionine + 0.286451 L-Arginine + 0.233442 L-Asparagine + 0.233442 L-Aspartate + 52.4155 ATP + 0.00504062 Calcium + 0.00504062 Chloride + 0.000557809 CoA + 9.68419e-05 Co2+ + 0.129292 CTP + 0.000686609 Cu2+ + 0.0886878 L-Cysteine + 0.0253397 DATP + 0.0261638 DCTP + 0.0261638 DGTP + 0.0253397 DTTP + 0.000215957 FAD + 0.00650293 Fe2+ + 0.00756142 Fe3+ + 0.254849 L-Glutamine + 0.254849 L-Glutamate + 0.59329 Glycine + 0.208303 GTP + 47.0666 H2O + 0.0917461 L-Histidine + 0.281354 L-Isoleucine + 0.189029 Potassium + 0.436303 L-Leucine + 0.332324 L-Lysine + 0.148832 L-Methionine + 0.00840103 Magnesium + 0.000215957 5,10-Methylenetetrahydrofolate + 0.000669178 Mn2+ + 9.68419e-05 Menaquinol 8 + 0.00177318 NAD+ + 0.000432883 NADP+ + 0.179414 L-Phenylalanine + 0.214074 L-Proline + 0.000215957 Pyridoxal 5'-phosphate + 0.000215957 Riboflavin + 0.208977 L-Serine + 0.004201 Sulfate + 0.000215957 5,6,7,8-Tetrahydrofolate + 0.000215957 Thiamine diphosphate + 0.245675 L-Threonine + 0.0550478 L-Tryptophan + 0.133541 L-Tyrosine + 0.0968419 Undecaprenyl-diphospho-N-acetylmuramoyl-(N-acetylglucosamine)-L-ala-D-glu-meso-2,6-diaminopimeloyl-D-ala-D-ala + 0.139553 UTP + 0.409798 L-Valine + 0.000330231 Zinc -> 52.2462 ADP + 52.2462 H+ + 52.242 Phosphate + 0.749462 Diphosphate  (cytosol)

6. Glutathione peroxidase (GTHPe_1)
   Oxidized glutathione + 2 H2O <-> 2 Reduced glutathione + Hydrogen peroxide  (extracellular space)
   Genes: WP_058480611.1

7. 3 hydroxyacyl CoA dehydrogenase  acetoacetyl CoA (HACD1_2)
   Acetoacetyl-CoA + H+ + NADH <-> NAD+ + S 3 Hydroxybutyryl CoA  (cytosol)
   Genes: WP_058479639.1 or WP_058480913.1

8. 3 hydroxyacyl CoA dehydratase  3 hydroxybutanoyl CoA (ECOAH1_2)
   S 3 Hydroxybutyryl CoA <-> Crotonoyl-CoA + H2O  (cytosol)

9. 3-ketoacyl-CoA thiolase (KAT2), EC 2.3.1.9
   3-Oxohexanoyl-CoA + CoA -> Acetyl-CoA + Butanoyl-CoA  (cytosol)
   Genes: WP_058480435.1 or WP_058481641.1

10. Hydroxymethylglutaryl CoA synthase (ir) (HMGCOASi), EC 2.3.3.10
   Acetoacetyl-CoA + Acetyl-CoA + H2O -> CoA + H+ + Hydroxymethylglutaryl CoA  (cytosol)

11. Hydroxymethylglutaryl CoA reductase (ir) (HMGCOARi), EC 1.1.1.34
   2 H+ + 2 NADPH + Hydroxymethylglutaryl CoA -> CoA + 2 NADP+ + R Mevalonate  (cytosol)
   Genes: WP_058481302.1

12. 3-ketoacyl-CoA thiolase (KAT3), EC 2.3.1.9
   3-Oxooctanoyl-CoA + CoA -> Acetyl-CoA + Hexanoyl-CoA (n-C6:0CoA)  (cytosol)
   Genes: WP_058481641.1

13. 3-ketoacyl-CoA thiolase (KAT4), EC 2.3.1.9
   3-Oxodecanoyl-CoA + CoA -> Acetyl-CoA + Octanoyl-CoA (n-C8:0CoA)  (cytosol)
   Genes: WP_058481641.1

14. 3-ketoacyl-CoA thiolase (KAT5), EC 2.3.1.9
   3-Oxododecanoyl-CoA + CoA -> Acetyl-CoA + Decanoyl-CoA (n-C10:0CoA)  (cytosol)
   Genes: WP_058481641.1

15. 3-ketoacyl-CoA thiolase (KAT6), EC 2.3.1.9
   3-Oxotetradecanoyl-CoA + CoA -> Acetyl-CoA + Dodecanoyl-CoA (n-C12:0CoA)  (cytosol)
   Genes: WP_058481641.1

16. 3-ketoacyl-CoA thiolase (KAT7), EC 2.3.1.9
   3-Oxohexadecanoyl-CoA + CoA -> Acetyl-CoA + Tetradecanoyl-CoA (n-C14:0CoA)  (cytosol)
   Genes: WP_058481641.1

17. Nicotinate phosphoribosyltransferase (NCTPPRT)
   Nicotinate D-ribonucleotide + Diphosphate <-> H+ + Nicotinate + 5-Phospho-alpha-D-ribose 1-diphosphate  (cytosol)
   Genes: WP_058480178.1

18. OP4ENH3, EC 4.2.1.80
   H2O + 2-Oxopent-4-enoate -> 4-Hydroxy-2-oxopentanoate  (cytosol)